# Purine metabolism - Desulfovibrio legallii GTC18478
KEGG pathway dlg00230
Organism: Desulfovibrio legallii GTC18478
Genes are placed on KEGG's reference pathway by orthology. The organism may not use every step.
Only part of this genome's gene assignments is listed here.
Class: Metabolism > Nucleotide metabolism

## Reactions
5-Phospho-alpha-D-ribose 1-diphosphate + L-Glutamine => 5-Phosphoribosylamine. 5-Phosphoribosylamine + Diphosphate + L-Glutamate <=> L-Glutamine + 5-Phospho-alpha-D-ribose 1-diphosphate + H2O (R01072, EC 2.4.2.14). Catalysed by amidophosphoribosyltransferase: purF (GTC18478_06400).
2-(Formamido)-N1-(5'-phosphoribosyl)acetamidine => Aminoimidazole ribotide. ATP + 2-(Formamido)-N1-(5'-phosphoribosyl)acetamidine <=> ADP + Orthophosphate + Aminoimidazole ribotide (R04208, EC 6.3.3.1). Catalysed by phosphoribosylformylglycinamidine cyclo-ligase: purM (GTC18478_11550).
Xanthosine 5'-phosphate => GMP. ATP + Xanthosine 5'-phosphate + Ammonia <=> AMP + Diphosphate + GMP (R01230, EC 6.3.5.2). Catalysed by GMP synthase (glutamine-hydrolysing): guaA (GTC18478_12510).
Xanthosine 5'-phosphate => GMP. ATP + Xanthosine 5'-phosphate + L-Glutamine + H2O <=> AMP + Diphosphate + GMP + L-Glutamate (R01231, EC 6.3.5.2). Catalysed by GMP synthase (glutamine-hydrolysing): guaA.
Hypoxanthine => IMP. IMP + Diphosphate <=> Hypoxanthine + 5-Phospho-alpha-D-ribose 1-diphosphate (R01132, EC 2.4.2.8). Catalysed by hypoxanthine phosphoribosyltransferase: hpt (GTC18478_14690).
Xanthine => Xanthosine 5'-phosphate. Xanthosine 5'-phosphate + Diphosphate <=> Xanthine + 5-Phospho-alpha-D-ribose 1-diphosphate (R02142, EC 2.4.2.8). Catalysed by hypoxanthine phosphoribosyltransferase: hpt.
Urea => HCO3- + Ammonia. Urea + 2 H2O <=> HCO3- + 2 Ammonia (R13420, EC 3.5.1.5). Catalysed by urease subunit alpha: ureC (GTC18478_07170).
Guanine => GMP. GMP + Diphosphate <=> Guanine + 5-Phospho-alpha-D-ribose 1-diphosphate (R01229, EC 2.4.2.8). Catalysed by hypoxanthine phosphoribosyltransferase: hpt.
alpha-D-Ribose 1-phosphate <=> D-Ribose 5-phosphate (R01057, EC 5.4.2.2). Catalysed by phosphoglucomutase: pgm (GTC18478_18870).
Sulfate => Adenylyl sulfate. ATP + Sulfate <=> Diphosphate + Adenylyl sulfate (R00529, EC 2.7.7.4). Catalysed by sulfate adenylyltransferase: sat (GTC18478_10160).
